UDP-alpha-D-glucuronate biosynthesis in Natronococcus jeotgali DSM 18795

Class: Nucleotide-sugar biosynthesis. Proteins placed by automatic annotation (unreviewed entries).

Sub-pathway: UDP-alpha-D-glucuronate from UDP-alpha-D-glucose
Step 1 of 1: UDP-glucose 6-dehydrogenase (EC 1.1.1.22). Genes: C492_15341 (L9X2H1)
  UDP-alpha-D-glucose + 2 NAD(+) + H2O = UDP-alpha-D-glucuronate + 2 NADH + 3 H(+) [RHEA:23596]
